Organism: Porphyromonas crevioricanis. Proteins placed by automatic annotation (unreviewed entries).

Sub-pathway: GMP from XMP (L-Gln route)
Step 1 of 1: GMP synthase (glutamine-hydrolyzing) (EC 6.3.5.2). Genes: guaA (NCTC12858_01670, A0A2X4PZP5)
  XMP + L-glutamine + ATP + H2O = GMP + L-glutamate + AMP + diphosphate + 2 H(+) [RHEA:11680]

Pathway: GMP biosynthesis (purine metabolism) in Porphyromonas crevioricanis.
